# Phytohormone action > signalling peptides > NCRP (non-cysteine-rich-peptide) category > CEP-peptide activity > CEP-precursor polypeptide

Organism: Oryza sativa ssp. japonica
Source: MapMan bin assignment (PLAZA 5.0)

Genes assigned to this bin (2):
- OsCEP7
- LOC107278581 (uncharacterized LOC107278581)

Identifier: 11.10.1.3.1
Parent bin: Phytohormone action > signalling peptides > NCRP (non-cysteine-rich-peptide) category > CEP-peptide activity
